Glyoxylate cycle in Shimia aestuarii

Class: Carbohydrate metabolism. Proteins placed by automatic annotation (unreviewed entries).

Sub-pathway: (S)-malate from isocitrate
Step 2 of 2: malate synthase (EC 2.3.3.9). Genes: glcB (SAMN04488042_102206, A0A1I4LSE2)
  glyoxylate + acetyl-CoA + H2O = (S)-malate + CoA + H(+) [RHEA:18181]
